Organism: Vanilla planifolia
Source: MapMan bin assignment (PLAZA 5.0)

Genes assigned to this bin (1):
- HPP92_006644

MapMan bin: Phytohormone action > abscisic acid > perception and signalling > signal transducer (SDIR1)
Identifier: 11.1.2.5
Parent bin: Phytohormone action > abscisic acid > perception and signalling
